Gluconeogenesis in Actinomadura physcomitrii

Class: Carbohydrate biosynthesis. Proteins placed by automatic annotation (unreviewed entries).

Member: phosphoenolpyruvate carboxykinase (GTP) (EC 4.1.1.32). Genes: pckG (F8568_032675, A0A6I4MRV9)
  oxaloacetate + GTP = phosphoenolpyruvate + GDP + CO2 [RHEA:10388]
Member: fructose-bisphosphatase (EC 3.1.3.11). Genes: glpX (F8568_009250, A0A6I4MD52)
  beta-D-fructose 1,6-bisphosphate + H2O = beta-D-fructose 6-phosphate + phosphate [RHEA:11064]
Member: glucose-6-phosphate isomerase (EC 5.3.1.9). Genes: pgi (F8568_035915, A0A6I4MNF5)
  alpha-D-glucose 6-phosphate = beta-D-fructose 6-phosphate [RHEA:11816]
Member: triose-phosphate isomerase (EC 5.3.1.1). Genes: tpiA (F8568_007945, A0A6I4M7T8)
  D-glyceraldehyde 3-phosphate = dihydroxyacetone phosphate [RHEA:18585]
Member: pyruvate carboxylase (EC 6.4.1.1). Genes: F8568_044010 (A0A6I4MQ97)
  hydrogencarbonate + pyruvate + ATP = oxaloacetate + ADP + phosphate + H(+) [RHEA:20844]
